A pathway in Mus musculus.

Interactions (the order is not curated; it follows the arrows of the diagram):
1. Tnfrsf22 -| Tnfsf10
2. Tnfsf10 -> TNFRSF10A
3. Tnfsf10 -> Tnfrsf22
4. TNFRSF10A -> Tradd
5. Tradd -> Fadd
6. Fadd is linked to Casp8
7. Tnfrsf22 -> Tradd
8. TNFRSF6B -| Fasl
9. Fasl -> Fas
10. Fas -> Fadd
11. Il1r1 -> Tradd
12. Tradd -> Ripk1
13. Ripk1 -> Cradd
14. Tnfrsf1a is linked to Tradd
15. Tnfrsf25 is linked to Tradd
16. (Cradd, Casp2) -> CASP2
17. CASP2 -> Bid
18. Bid -> Bax [mitochondria]
19. Trp53 -> Pidd1
20. Pidd1 -> Cradd
21. TNFRSF11B -| Tnfsf10
22. MT-RNR2 -| Bid
23. Ca²⁺ -> Capns1
24. Capns1 -> Bid
25. Birc5 -> Prkd1
26. Prkd1 -> Cflar
27. Prkd1 -> Pea15a
28. Cflar -| Casp8
29. Pea15a -| Casp8
30. Bcl2a1b -| Bid
31. Ptpn13 -| DISC
32. DISC -> Casp2
33. Casp2 -> Casp8
34. Casp8 -> Bid
35. CASP10 is linked to DISC
36. Madd -> DISC
37. (Mir29b-1, Mir29b-2) -| Mcl1 [mitochondria] (PMID 17404574)
38. Bnip3 [mitochondria] -> Bak1 [mitochondria]
39. Bak1 [mitochondria] is linked to Mcl1 [mitochondria]
40. Bak1 [mitochondria] is linked to Bcl2l2 [mitochondria]
41. Bak1 [mitochondria] is linked to BCL2L10 [mitochondria]
42. Bmf [mitochondria] is linked to Bak1 [mitochondria]
43. Bcl2 [mitochondria] -| Bak1 [mitochondria]
44. Pmaip1 [mitochondria] is linked to Bak1 [mitochondria]
45. Hspa1a -| Bcl2l1 [mitochondria]
46. Bcl2l1 [mitochondria] is linked to Bak1 [mitochondria]
47. Bok [mitochondria] -> (Apaf1, Casp9, Cycs)
48. Bok [mitochondria] -> Htra2
49. Bok [mitochondria] -> Endog
50. BCL2L1 [mitochondria] -> Bak1 [mitochondria]
51. Bcl2l11 [mitochondria] is linked to Bak1 [mitochondria]
52. (Casp2, Casp3, Casp7) -> Dffa
53. (Casp2, Casp3, Casp7) -> CASP4
54. Dffa -| Dffb
55. Dffb -> DNA fragmentation
56. CASP4 -> Casp6
57. Casp6 -> Casp3
58. Casp3 -> Casp1
59. Casp1 -> Casp6
60. (Apaf1, Casp9, Cycs) -> Casp7
61. Diablo -| Birc5
62. Diablo -| Birc3
63. Birc3 -| Casp3
64. BIRC6 -| Casp9
65. SEPTIN4 -| Birc3
66. CDKN2A -> DNA
67. (Madd, Cflar, Tnfrsf1a) -> Mapk3
68. Mapk3 -> DNA
69. Cflar -> Daxx
70. Daxx -> Fos
71. Daxx -> Map3k5
72. Fos -> DNA
73. Map3k5 -> Mapk8
74. Map3k5 -> Daxx
75. Mapk8 -> Jun
76. Jun -> DNA
77. Tollip -> Traf6
78. Tollip -> Map3k14
79. Traf6 -> Mapk8
80. Map3k14 -> Ikbkb
81. Ikbkb -> Nfkbia
82. Nfkbia -> Nfkb1
83. Nfkb1 -> DNA
84. Il1r2 -| Il1r1
85. Tnfrsf1b -> TRAFs
86. TRAFs -> Map3k14
87. TRAFs -> Map3k5
88. Tnfrsf1a -> Tradd
89. Tnfrsf1a -> Ripk1
90. Tradd is linked to TRAFs
91. Tradd -> Traf3
92. Traf3 -| TRAFs
93. Ripk1 -> Map3k14
94. Tnfrsf25 -> TRAFs
95. Fas -> Daxx

Also drawn, without a connecting line: Birc2; Xiap

Genes and proteins (87): Mapk8, Mir29b-1, Birc3, Il1r1, Jun, Nfkbia, Daxx, Birc5, Bcl2a1b, Casp2, Apaf1, Bok, Ikbkb, Bcl2l11, Bax, Tollip, Tnfrsf11b, Il1r2, Madd, Cflar, Aifm1, Tradd, Fasl, Traf6, Casp3, Casp4, Map3k14, Tnfrsf25, Mapk3, Myd88, Casp6, Tnfrsf1b, Cradd, Septin4, Casp9, Casp1, Cdkn2a, Blk, Bag3, Hspa1a, Pidd1, Birc6, Bik, Cycs, Map3k5, Bad, Bcl2l2, Bid, Trp53, Casp7, Tnfrsf1a, Hrk, Prkd1, mt-Rnr2, Xiap, Capns1, Aifm2, Mcl1, Bmf, Ptrh2, Ripk1, Ptpn13, Endog, Tnfsf10, Bak1, Htra2, Dffa, Bnip3, Pea15a, Fos, Bcl2l10, Fadd, Dffb, Fas, Casp8, Tnfrsf22, Bcl2, Diablo, Irak1, Nfkb1, Bcl2l1, Traf3, Birc2, Birc7, Bbc3, Pmaip1, Mir29b-2

Metabolites: Ca²⁺

This is the pathway: Apoptosis modulation and signaling
Organism: Mus musculus. WikiPathways WP1772.
This pathway was inferred from Homo sapiens pathway WP1772.gpml (WP1772_r139944) with a 88.0% conversion rate.
Classified as: regulatory pathway; signaling pathway; apoptotic cell death pathway

Apoptosis, or cell death program, can be activated by various mechanisms within the extrinsic and the intrinsic pathway. While activation of cell death receptors leads to the engagement of the extrinsic pathway, the intrinsic pathway is activated by mitochondria during cellular stress, both resulting in an activation of caspases. 
In the present pathway we emphasized the activation of caspases by those two pathways in pancreatic cancer (PDAC) cells. Please notice, that PDAC cells are so called type-II cells. In these cells the activation of cell death receptors is not sufficient to activated caspases. By cleavage of Bid, type-II cells activate the intrinsic pathway as "amplification loop". 

Proteins on this pathway have targeted assays available via the CPTAC Assay Portal

Diagram labels: The interactions of this pathway were computationally validated. See reference.; PIDDosome; Mitochondria; "Amplification loop"; Activation of caspases: extrinsic pathway; Apoptosome; Apoptotic factors; Modulation of apoptosis; Activation of caspases: intrinsic pathway
References:
- Mott JL et al. (2007) mir-29 regulates Mcl-1 protein expression and apoptosis. Oncogene. PMID 17404574
- Rückert F et al. (2010) Examination of apoptosis signaling in pancreatic cancer by computational signal transduction analysis. PLoS One. PMID 20808857